Organism: Mycena indigotica. Proteins placed by automatic annotation (unreviewed entries).

Member: sphingolipid 4-desaturase (EC 1.14.19.17). Genes: MIND_01212100 (A0A8H6S391)
  an N-acylsphinganine + 2 Fe(II)-[cytochrome b5] + O2 + 2 H(+) = an N-acylsphing-4-enine + 2 Fe(III)-[cytochrome b5] + 2 H2O [RHEA:46544]
Other members. Genes: MIND_00468600 (A0A8H6SWQ7), MIND_00478900 (A0A8H6SYZ4)

Pathway: sphingolipid metabolism (lipid metabolism) in Mycena indigotica.
